Reactions with no subsystem in Prevotella sp. 109 & CAG:255 (metagenomic species pangenome msp_0067) (part 1 of 3)
Subsystem of Gut microbiome atlas model msp_0067, a genome-scale metabolic model of Prevotella sp. 109 & CAG:255 (metagenomic species pangenome msp_0067). It holds 482 reactions.

- 2 Melitose ⇌ Sucrose + 1F-alpha-D-Galactosylraffinose in the cytosol. Raffinose:raffinose alpha-D-galactosyltransferase (EC 2.4.1.166), no gene assigned.
- 4-(4-Deoxy-beta-D-gluc-4-enuronosyl)-D-galacturonate → 2 5-Dehydro-4-deoxy-D-glucuronate in the cytosol. 4-(4-Deoxy-beta-D-gluc-4-enuronosyl)-D-galacturonate lyase (EC 4.2.2.6), no gene assigned.
- NADH + H+ + CoA-disulfide → NAD + 2 CoA in the cytosol. CoA:NAD+ oxidoreductase (EC 1.8.1.14), no gene assigned.
- Phosphate + PPi → H2O + Triphosphate in the cytosol. Triphosphate phosphohydrolase (EC 3.6.1.25, 3.6.1.1), no gene assigned.
- ADP + H+ + Triphosphate → ATP + PPi in the cytosol. ATP:polyphosphate phosphotransferase (EC 2.7.4.1), no gene assigned.
- AMP + H+ + Triphosphate ⇌ ADP + PPi in the cytosol. adenylate kinase (Inorganic triphosphate) (EC 2.7.4.3), no gene assigned.
- H2O + H+ + 2,3-Diaminopropionate → 2 NH3 + Pyruvate in the cytosol. 2,3-Diaminopropionate ammonia-lyase (EC 4.3.1.15), no gene assigned.
- H2O + Cystathionine ⇌ NH3 + Pyruvate + Homocysteine in the cytosol. Cystathionine L-homocysteine-lyase (deaminating) (EC 4.4.1.8), no gene assigned.
- TPP + ALCTT ⇌ Pyruvate + 2-Hydroxyethyl-ThPP in the cytosol. 2-Acetolactate pyruvate-lyase (carboxylating) (EC 2.2.1.6), no gene assigned.
- NADH + Pyruvate + H+ + L-Norvaline → H2O + NAD + (2S)-2-{[1-(R)-Carboxyethyl]amino}pentanoate in the cytosol. (2S)-2-{[1-(R)-carboxyethyl]amino}pentanoate dehydrogenase (NAD+, (EC 1.5.1.28), no gene assigned.
- CoA + Pyruvate + Oxidizedferredoxin → CO2 + Acetyl-CoA + H+ + Reducedferredoxin in the cytosol. rxn05938 (EC 1.2.7.1), no gene assigned.
- Acetyl-CoA + Maltose → CoA + Acetyl-maltose in the cytosol. Acetyl-CoA:maltose O-acetyltransferase (EC 2.3.1.79), no gene assigned.
- Acetyl-CoA + Bekanamycin → CoA + H+ + N6'-Acetylkanamycin-B in the cytosol. Acetyl-CoA:kanamycin-B N6'-acetyltransferase (EC 2.3.1.82), no gene assigned.
- CoA + 2-Oxoglutarate + H+ + dTDP-4-acetamido-4,6-dideoxy-D-glucose ⇌ Acetyl-CoA + L-Glutamate + dTDP-4-oxo-6-deoxy-D-glucose in the cytosol. dTDP-4-acetamido-4,6-dideoxy-D-glucose:2-oxoglutarate (EC 2.6.1.33), no gene assigned.
- Acetyl-CoA + Chloramphenicol → CoA + Chloramphenicol 3-acetate in the cytosol. Acetyl-CoA:chloramphenicol O3-acetyltransferase (EC 2.3.1.28), no gene assigned.
- Acetate + Acyl-CoA ⇌ Acetyl-CoA + Alkanate in the cytosol. Acyl-CoA:acetate CoA-transferase (EC 2.8.3.8), no gene assigned.
- Acetyl-CoA + beta-D-Galactoside → CoA + 6-Acetyl-beta-D-galactoside in the cytosol. Acyl-CoA:beta-D-galactoside 6-acetyltransferase (EC 2.3.1.18), no gene assigned.
- Acetyl-CoA + D-Glucose → CoA + 6-Acetyl-D-glucose in the cytosol. D-glucose O-acetyltransferase (EC 2.3.1.79), no gene assigned.
- Acetyl-CoA + Hexanoate ⇌ Acetate + Hexanoyl-CoA in the cytosol. Acetyl-CoA:hexanoate-CoA transferase (EC 2.8.3.8), no gene assigned.
- Acetyl-CoA + Spermidine → CoA + H+ + N8-Acetylspermidine in the cytosol. Spermidine acetyltransferase (N8) (EC 2.3.1.57), no gene assigned.
- 2 Acetyl-CoA + Spermine → 2 CoA + 2 H+ + N1,N12-Diacetylspermine in the cytosol. Spermidine acetyltransferase (spermine) (EC 2.3.1.57), no gene assigned.
- Acetyl-CoA + Histone-L-lysine → CoA + Acetylhistone in the cytosol. Acetyl-CoA:histone acetyltransferase (EC 2.3.1.48), no gene assigned.
- Acetyl-CoA + Phosphinothricin ⇌ CoA + N-Acetylphinothricin in the cytosol. acetyl-CoA:phosphinothricin N-acetyltransferase (EC 2.3.1.183), no gene assigned.
- 54.613 H2O + 59.98 ATP + 0.001787 NAD + 4.5e-05 NADH + 0.000335 NADPH + 0.000112 NADP + 0.000168 CoA + 0.01128 NH3 + 0.000223 FAD + 0.000223 Pyridoxal phosphate + 0.000223 S-Adenosyl-L-methionine + 0.000279 Acetyl-CoA + 0.2557 L-Glutamate + 0.000223 Heme + 0.003008 Mn2+ + 0.5953 Glycine + 0.003008 Zn2+ + 0.4991 L-Alanine + 0.2091 GTP + 0.3334 L-Lysine + 0.2342 L-Aspartate + 0.000223 GSH + 0.00376 Sulfate + 0.2874 L-Arginine + 0.1298 CTP + 0.2557 L-Glutamine + 0.2097 L-Serine + 0.000223 TPP + 0.003008 Cu2+ + 0.1493 L-Methionine + 0.1401 UTP + 0.004512 Ca2+ + 0.05523 L-Tryptophan + 0.18 L-Phenylalanine + 0.134 L-Tyrosine + 3.1e-05 Malonyl-CoA + 9.8e-05 Succinyl-CoA + 0.08899 L-Cysteine + 0.000223 Tetrahydrofolate + 0.004512 Cl- + 0.4378 L-Leucine + 0.02481 dATP + 0.03327 Putrescine + 0.0921 L-Histidine + 0.000223 5-10-Methylenetetrahydrofolate + 0.2148 L-Proline + 0.2342 L-Asparagine + 0.003008 Co2+ + 0.4119 L-Valine + 0.2465 L-Threonine + 0.000223 10-Formyltetrahydrofolate + 0.000223 Chorismate + 0.000223 Riboflavin + 0.02561 dGTP + 0.007519 Mg + 0.006744 Spermidine + 0.2823 L-Isoleucine + 0.000223 5-Methyltetrahydrofolate + 0.02561 dCTP + 0.02481 TTP + 0.000223 Siroheme + 5.5e-05 Bactoprenyl diphosphate + 0.006767 Fe2+ + 0.006767 fe3 + 0.001345 two linked disacharide tripeptide murein units (uncrosslinked, middle of chain) + 0.000605 two disacharide linked murein units, tripeptide crosslinked tetrapeptide (A2pm->D-ala) (middle of chain) + 0.005381 two linked disacharide tetrapeptide murein units (uncrosslinked, middle of chain) + 0.005448 two disacharide linked murein units, tetrapeptide corsslinked tetrapeptide (A2pm->D-ala) (middle of chain) + 0.000673 three disacharide linked murein units (tetrapeptide crosslinked tetrapeptide (A2pm->D-ala) & tetrapeptide corsslinked tetrapeptide (A2pm->D-ala)) (middle of chain) → 59.81 ADP + 58.8062 Phosphate + 0.7498 PPi + 59.81 H+ + Biomass in the cytosol. Biomass_Bacteria, no gene assigned.
- ATP + L-Glutamate + 10-Formyltetrahydrofolate → ADP + Phosphate + H+ + 10-Formyl-THF-L-glutamate in the cytosol. 10-Formyltetrahydrofolate:L-glutamate ligase (ADP-forming) (EC 6.3.2.12, 6.3.2.17), no gene assigned.
- ATP + L-Glutamate + 10-Formyl-THF-L-glutamate → ADP + Phosphate + H+ + 10-Formyl-THF-polyglutamate in the cytosol. 10-Formyltetrahydrofolyl L-glutamate:L-glutamate gamma-ligase (EC 6.3.2.17), no gene assigned.
- 2-Oxoglutarate + 4-Hydroxy-L-glutamate ⇌ L-Glutamate + 4-Hydroxy-2-oxoglutarate in the cytosol. 4-Hydroxy-L-glutamate:2-oxoglutarate aminotransferase (EC 2.6.1.23, 2.6.1.1), no gene assigned.
- L-Glutamate + H+ + L-3-Cyanoalanine → H2O + CO2 + gamma-Glutamyl-3-aminopropiononitrile in the cytosol. (5-Glutamyl)-peptide:amino-acid 5-glutamyltransferase (EC 2.3.2.2), no gene assigned.
- 2 L-Glutamate + Oxidizedferredoxin ⇌ 2-Oxoglutarate + L-Glutamine + 2 H+ + Reducedferredoxin in the cytosol. L-Glutamate:ferredoxin oxidoreductase (transaminating) (EC 1.4.7.1), no gene assigned.
- CO2 + H+ + Succinyl-CoA + Reducedferredoxin ⇌ CoA + 2-Oxoglutarate + Oxidizedferredoxin in the cytosol. 2-oxoglutarate synthase (rev) (EC 1.2.7.3), no gene assigned.
- NADH + 2-Oxoglutarate + H+ → NAD + 2-Hydroxyglutarate in the cytosol. rxn11732 (EC 1.1.1.95), no gene assigned.
- CoA + 2-Oxobutyrate + Oxidizedferredoxin ⇌ CO2 + H+ + Propionyl-CoA + Reducedferredoxin in the cytosol. 2-oxobutanoate:ferredoxin 2-oxidoreductase (CoA-propionylating) (EC 1.2.7.1, 1.2.7.2), no gene assigned.
- CO2 + H+ + S-2-(Indol-3-yl)acetyl-CoA + Reducedferredoxin → CoA + Indolepyruvate + Oxidizedferredoxin in the cytosol. 3-(indol-3-yl)pyruvate:ferredoxin oxidoreductase (EC 1.2.7.8), no gene assigned.
- H2O + R-S-Glutathione ⇌ L-Glutamate + R-S-Alanylglycine in the cytosol. (5-Glutamyl)-peptide:amino-acid 5-glutamyltransferase (EC 2.3.2.2), no gene assigned.
- dTDP-4-oxo-6-deoxy-D-glucose ⇌ dTDP-3-oxo-6-deoxy-D-glucose in the cytosol. rxn04286, no gene assigned.
- Pyruvate + H+ + Protein N-pros-phosphohistidine → Phosphoenolpyruvate + Protein histidine in the cytosol. Phosphoenolpyruvate:protein-L-histidine N-pros-phosphotransferase (EC 2.7.3.9), no gene assigned.
- Phosphoenolpyruvate + CDP → Pyruvate + CTP in the cytosol. CTP:pyruvate O2-phosphotransferase (EC 2.7.1.40), no gene assigned.
- CoA + Pyruvate + FMN + H+ → CO2 + Acetyl-CoA + FMNH2 in the cytosol. PDH2 (EC 1.2.7.1), no gene assigned.
- 5-10-Methylenetetrahydrofolate + dUMP + FMNH2 ⇌ FMN + Tetrahydrofolate + dTMP in the cytosol. TMDSf (EC 2.1.1.45), no gene assigned.
- NAD + Tetrahydrofolate → NADH + 3 H+ + Folate in the cytosol. 5,6,7,8-Tetrahydrofolate:NAD+ oxidoreductase (EC 1.5.1.3), no gene assigned.
- NADP + Tetrahydrofolate → NADPH + 3 H+ + Folate in the cytosol. 5,6,7,8-Tetrahydrofolate:NADP+ oxidoreductase (EC 1.5.1.3), no gene assigned.
- Tetrahydrofolate + S-aminomethyldihydrolipoamide ⇌ NH3 + 5-10-Methylenetetrahydrofolate + Dihydrolipoamide in the cytosol. glycine-cleavage system (lipoamide) irreversible, mitochondrial (EC 2.1.2.10), no gene assigned.
- 5-10-Methylenetetrahydrofolate + FADH2 ⇌ FAD + 5-Methyltetrahydrofolate in the cytosol. 5-Methyltetrahyfrofolate:(acceptor) oxidoreductase (EC 1.5.1.20, 1.7.99.5), no gene assigned.
- NAD + Dihydrolipoamide ⇌ NADH + H+ + Lipoamide in the cytosol. Dihydrolipoamide:NAD+ oxidoreductase (EC 1.8.1.4), no gene assigned.
- Glycine + H+ + Lipoamide ⇌ CO2 + S-aminomethyldihydrolipoamide in the cytosol. glycine-cleavage complex (lipoamide), mitochondrial (EC 1.4.4.2), no gene assigned.
- Pyruvate + dCTP ⇌ Phosphoenolpyruvate + dCDP in the cytosol. rxn90004 (EC 2.7.1.40), no gene assigned.
- UDP + Phosphoenolpyruvate → Pyruvate + UTP in the cytosol. UTP:pyruvate O2-phosphotransferase (EC 2.7.1.40), no gene assigned.
- Pyruvate + TTP ⇌ Phosphoenolpyruvate + dTDP in the cytosol. rxn90005 (EC 2.7.1.40), no gene assigned.
- Phosphoenolpyruvate + IDP → Pyruvate + ITP in the cytosol. ITP:pyruvate O2-phosphotransferase (EC 2.7.1.40), no gene assigned.
- ITP + D-fructose-6-phosphate → IDP + D-fructose-1,6-bisphosphate in the cytosol. ITP:D-fructose-6-phosphate 1-phosphotransferase (EC 2.7.1.11), no gene assigned.
- AMP + ITP ⇌ ADP + IDP in the cytosol. adentylate kinase (ITP) (EC 2.7.4.3), no gene assigned.
- ITP + Sedoheptulose7-phosphate → IDP + Sedoheptulose 1,7-bisphosphate in the cytosol. ITP:Sedoheptulose 7-phosphate 1-phosphotransferase (EC 2.7.1.11), no gene assigned.
- UTP + D-fructose-6-phosphate → UDP + D-fructose-1,6-bisphosphate in the cytosol. UTP:D-fructose-6-phosphate 1-phosphotransferase (EC 2.7.1.11), no gene assigned.
- UTP + Sedoheptulose7-phosphate → UDP + Sedoheptulose 1,7-bisphosphate in the cytosol. UTP:Sedoheptulose 7-phosphate 1-phosphotransferase (EC 2.7.1.11), no gene assigned.
- UTP + N-Acetyl-D-glucosamine1-phosphate ⇌ PPi + UDP-N-acetyl-D-galactosamine in the cytosol. UDP-N-acetylglucosamine diphosphorylase (EC 2.7.7.23), no gene assigned.
- UDP-N-acetyl-D-galactosamine + D-Glucuronyl-N-acetyl-1,3-beta-D-galactosaminylproteoglycan ⇌ UDP + N-Acetyl-beta-D-galactosaminyl-1,4-beta-D-glucuronyl-N-acetyl-1,3- beta-D-galactosaminylproteoglycan in the cytosol. UDP-N-acetyl-D-galactosamine:D-glucuronyl-N-acetyl-1,3-beta-D- (EC 2.4.1.175), no gene assigned.
- H2O + UDP-N-acetyl-D-galactosamine → UMP + N-Acetyl-D-galactosamine 1-phosphate in the cytosol. UDP-N-acetyl-D-galactosamine pyrophosphohydrolase (periplasm) (EC 3.6.1.45), no gene assigned.
- Undecaprenylphosphate + UDP-N-acetylmuramoyl-L-alanyl-D-glutamyl-L-lysyl-D-alanyl-D-alanine ⇌ UMP + N-acetylmuramoyl-L-alanyl-D-glutamyl-L-lysyl-D-alanyl-D-alanine-diphosphoundecaprenol in the cytosol. UDPMurAc(oyl-L-Ala-D-gamma-Glu-L-Lys-D-Ala-D-Ala):undecaprenyl- (EC 2.7.8.13), no gene assigned.
- UDP-N-acetylglucosamine + N-acetylmuramoyl-L-alanyl-D-glutamyl-L-lysyl-D-alanyl-D-alanine-diphosphoundecaprenol ⇌ UDP + Undecaprenyl-diphospho-N-acetylmuramoyl-(N-acetylglucosamine)-L-alanyl-D-glutamyl-L-lysyl-D-alanyl-D-alanine in the cytosol. UDP-N-acetylglucosamine-N-acetylmuramyl-(pentapeptide)pyrophosphoryl-undecaprenol N-acetylglucosamine transferase (EC 2.4.1.227), no gene assigned.
- ATP + NH3 + Undecaprenyl-diphospho-N-acetylmuramoyl-(N-acetylglucosamine)-L-alanyl-D-glutamyl-L-lysyl-D-alanyl-D-alanine → ADP + Phosphate + H+ + Undecaprenyl-diphospho-N-acetylmuramoyl-(N-acetylglucosamine)-L-alanyl-D-glutaminyl-L-lysyl-D-alanyl-D-alanine in the cytosol. Undecaprenyl-diphospho-N-acetylmuramoyl-(N-acetylglucosamine)- (EC 6.3.1.2), no gene assigned.
- H2O + N-Acetyl-D-galactosamine 1-phosphate → Phosphate + H+ + N-Acetyl-D-chondrosamine in the cytosol. N-acetyl-D-galactosamine 1-phosphatase (periplasm) (EC 3.1.3.10), no gene assigned.
- CTP + D-fructose-6-phosphate → CDP + D-fructose-1,6-bisphosphate in the cytosol. CTP:D-fructose-6-phosphate 1-phosphotransferase (EC 2.7.1.11), no gene assigned.
- CTP + Sedoheptulose7-phosphate → CDP + Sedoheptulose 1,7-bisphosphate in the cytosol. CTP:Sedoheptulose 7-phosphate 1-phosphotransferase (EC 2.7.1.11), no gene assigned.
- CTP + N-Acylneuraminate → PPi + CMP-N-acylneuraminate in the cytosol. CTP:N-acylneuraminate cytidylyltransferase (EC 2.7.7.43), no gene assigned.
- CTP + 1,2-didodecanoyl-sn-glycerol 3-phosphate ⇌ PPi + CDP-1,2-didodecanoylglycerol in the cytosol. CDP-diacylglycerol synthetase (n-C12:0) (EC 2.7.7.41), no gene assigned.
- L-Serine + CDP-1,2-didodecanoylglycerol → CMP + H+ + phosphatidylserine didodecanoyl in the cytosol. Phosphatidylserine syntase (n-C12:0) (EC 2.7.8.8), no gene assigned.
- 2 H+ + phosphatidylserine didodecanoyl ⇌ CO2 + phosphatidylethanolamine didodecanoyl in the cytosol. Phosphatidylserine decarboxylase (n-C12:0) (EC 4.1.1.65), no gene assigned.
- CTP + 1,2-ditetradecanoyl-sn-glycerol 3-phosphate ⇌ PPi + CDP-1,2-ditetradecanoylglycerol in the cytosol. CDP-diacylglycerol synthetase (n-C14:0) (EC 2.7.7.41), no gene assigned.
- L-Serine + CDP-1,2-ditetradecanoylglycerol → CMP + H+ + phosphatidylserine ditetradecanoyl in the cytosol. Phosphatidylserine syntase (n-C14:0) (EC 2.7.8.8), no gene assigned.
- 2 H+ + phosphatidylserine ditetradecanoyl ⇌ CO2 + phosphatidylethanolamine ditetradecanoyl in the cytosol. Phosphatidylserine decarboxylase (n-C14:0) (EC 4.1.1.65), no gene assigned.
- CTP + 1,2-ditetradec-7-enoyl-sn-glycerol 3-phosphate ⇌ PPi + CDP-1,2-ditetradec-7-enoylglycerol in the cytosol. CDP-diacylglycerol synthetase (n-C14:1) (EC 2.7.7.41), no gene assigned.
- L-Serine + CDP-1,2-ditetradec-7-enoylglycerol → CMP + H+ + phosphatidylserine ditetradec-7-enoyl in the cytosol. Phosphatidylserine syntase (n-C14:1) (EC 2.7.8.8), no gene assigned.
- 2 H+ + phosphatidylserine ditetradec-7-enoyl ⇌ CO2 + phosphatidylethanolamine ditetradec-7-enoyl in the cytosol. Phosphatidylserine decarboxylase (n-C14:1) (EC 4.1.1.65), no gene assigned.
- CTP + 1,2-dihexadecanoyl-sn-glycerol 3-phosphate ⇌ PPi + CDP-1,2-dihexadecanoylglycerol in the cytosol. CDP-diacylglycerol synthetase (n-C16:0) (EC 2.7.7.41), no gene assigned.
- L-Serine + CDP-1,2-dihexadecanoylglycerol → CMP + H+ + phosphatidylserine dihexadecanoyl in the cytosol. Phosphatidylserine syntase (n-C16:0) (EC 2.7.8.8), no gene assigned.
- 2 H+ + phosphatidylserine dihexadecanoyl ⇌ CO2 + phosphatidylethanolamine dihexadecanoyl in the cytosol. Phosphatidylserine decarboxylase (n-C16:0) (EC 4.1.1.65), no gene assigned.
- CTP + 1,2-dihexadec-9-enoyl-sn-glycerol 3-phosphate ⇌ PPi + CDP-1,2-dihexadec-9-enoylglycerol in the cytosol. CDP-diacylglycerol synthetase (n-C16:1) (EC 2.7.7.41), no gene assigned.
- L-Serine + CDP-1,2-dihexadec-9-enoylglycerol → CMP + H+ + phosphatidylserine dihexadec-9-enoyl in the cytosol. Phosphatidylserine syntase (n-C16:1) (EC 2.7.8.8), no gene assigned.
- 2 H+ + phosphatidylserine dihexadec-9-enoyl ⇌ CO2 + phosphatidylethanolamine dihexadec-9enoyl in the cytosol. Phosphatidylserine decarboxylase (n-C16:1) (EC 4.1.1.65), no gene assigned.
- CTP + 1,2-dioctadecanoyl-sn-glycerol 3-phosphate ⇌ PPi + CDP-1,2-dioctadecanoylglycerol in the cytosol. CDP-diacylglycerol synthetase (n-C18:0) (EC 2.7.7.41), no gene assigned.
- L-Serine + CDP-1,2-dioctadecanoylglycerol → CMP + H+ + phosphatidylserine dioctadecanoyl in the cytosol. Phosphatidylserine syntase (n-C18:0) (EC 2.7.8.8), no gene assigned.
- 2 H+ + phosphatidylserine dioctadecanoyl ⇌ CO2 + phosphatidylethanolamine dioctadecanoyl in the cytosol. Phosphatidylserine decarboxylase (n-C18:0) (EC 4.1.1.65), no gene assigned.
- CTP + 1,2-dioctadec-11-enoyl-sn-glycerol 3-phosphate ⇌ PPi + CDP-1,2-dioctadec-11-enoylglycerol in the cytosol. CDP-diacylglycerol synthetase (n-C18:1) (EC 2.7.7.41), no gene assigned.
- L-Serine + CDP-1,2-dioctadec-11-enoylglycerol → CMP + H+ + phosphatidylserine dioctadec-11-enoyl in the cytosol. Phosphatidylserine syntase (n-C18:1) (EC 2.7.8.8), no gene assigned.
- 2 H+ + phosphatidylserine dioctadec-11-enoyl ⇌ CO2 + phosphatidylethanolamine dioctadec-11-enoyl in the cytosol. Phosphatidylserine decarboxylase (n-C18:1) (EC 4.1.1.65), no gene assigned.
- CTP + flavodoxin (reduced) ⇌ H2O + dCTP + flavodoxin (oxidized) in the cytosol. ribonucleoside-triphosphate reductase (CTP) (flavodoxin), no gene assigned.
- NADPH + H+ + flavodoxin (oxidized) ⇌ NADP + flavodoxin (reduced) in the cytosol. flavodoxin reductase (NADPH) (EC 1.18.1.2), no gene assigned.
- ATP + flavodoxin (reduced) ⇌ H2O + dATP + flavodoxin (oxidized) in the cytosol. ribonucleoside-triphosphate reductase (ATP) (flavodoxin), no gene assigned.
- H+ + dATP + 3-Phosphoglycerate ⇌ dADP + 1,3-Bisphospho-D-glycerate in the cytosol. rxn90003 (EC 2.7.2.3), no gene assigned.
- H2O + 1,3-Bisphospho-D-glycerate → Phosphate + 2 H+ + 3-Phosphoglycerate in the cytosol. 3-Phospho-D-glyceroyl phosphate phosphohydrolase (EC 3.6.1.7), no gene assigned.
- H+ + 3-Phosphoglycerate + dGTP ⇌ 1,3-Bisphospho-D-glycerate + dGDP in the cytosol. rxn90002 (EC 2.7.2.3), no gene assigned.
- CTP + Mevalonic acid → CDP + 5-phosphomevalonate in the cytosol. mevalonate kinase (ctp) (EC 2.7.1.36), no gene assigned.
- CTP + L-Cysteine + 4-phosphopantothenate → Phosphate + H+ + CDP + (R)-4'-Phosphopantothenoyl-L-cysteine in the cytosol. phosphopantothenate-cysteine ligase (EC 6.3.2.5), no gene assigned.
- CTP + 1,2-diisoheptadecanoyl-sn-glycerol 3-phosphate ⇌ PPi + CDP-1,2-diisoheptadecanoylglycerol in the cytosol. isoheptadecanoyl-phosphatidate cytidylyltransferase (EC 2.7.7.41), no gene assigned.
- L-Serine + CDP-1,2-diisoheptadecanoylglycerol → CMP + H+ + Diisoheptadecanoylphosphatidylserine in the cytosol. isoheptadecanoyl-CDPdiacylglycerol-serine O-phosphatidyltransferase (EC 2.7.8.8), no gene assigned.
- CTP + 1,2-dianteisoheptadecanoyl-sn-glycerol 3-phosphate ⇌ PPi + CDP-1,2-dianteisoheptadecanoylglycerol in the cytosol. anteisoheptadecanoyl-phosphatidate cytidylyltransferase (EC 2.7.7.41), no gene assigned.
- L-Serine + CDP-1,2-dianteisoheptadecanoylglycerol → CMP + H+ + Dianteisoheptadecanoylphosphatidylserine in the cytosol. anteisoheptadecanoyl-CDPdiacylglycerol-serine O-phosphatidyltransferase (EC 2.7.8.8), no gene assigned.
- CTP + 1,2-diisotetradecanoyl-sn-glycerol 3-phosphate ⇌ PPi + CDP-1,2-diisotetradecanoylglycerol in the cytosol. isotetradecanoyl-phosphatidate cytidylyltransferase (EC 2.7.7.41), no gene assigned.
- L-Serine + CDP-1,2-diisotetradecanoylglycerol → CMP + H+ + Diisotetradecanoylphosphatidylserine in the cytosol. isotetradecanoyl-CDPdiacylglycerol-serine O-phosphatidyltransferase (EC 2.7.8.8), no gene assigned.
- CTP + 1,2-diisopentadecanoyl-sn-glycerol 3-phosphate ⇌ PPi + CDP-1,2-diisopentadecanoylglycerol in the cytosol. isopentadecanoyl-phosphatidate cytidylyltransferase (EC 2.7.7.41), no gene assigned.
- L-Serine + CDP-1,2-diisopentadecanoylglycerol → CMP + H+ + Diisopentadecanoylphosphatidylserine in the cytosol. isopentadecanoyl-CDPdiacylglycerol-serine O-phosphatidyltransferase (EC 2.7.8.8), no gene assigned.
- CTP + 1,2-dianteisopentadecanoyl-sn-glycerol 3-phosphate ⇌ PPi + CDP-1,2-dianteisopentadecanoylglycerol in the cytosol. anteisopentadecanoyl-phosphatidate cytidylyltransferase (EC 2.7.7.41), no gene assigned.
- L-Serine + CDP-1,2-dianteisopentadecanoylglycerol → CMP + H+ + Dianteisopentadecanoylphosphatidylserine in the cytosol. anteisopentadecanoyl-CDPdiacylglycerol-serine O-phosphatidyltransferase (EC 2.7.8.8), no gene assigned.
- CTP + 1,2-diisohexadecanoyl-sn-glycerol 3-phosphate ⇌ PPi + CDP-1,2-diisohexadecanoylglycerol in the cytosol. isohexadecanoyl-phosphatidate cytidylyltransferase (EC 2.7.7.41), no gene assigned.
- L-Serine + CDP-1,2-diisohexadecanoylglycerol → CMP + H+ + Diisohexadecanoylphosphatidylserine in the cytosol. isohexadecanoyl-CDPdiacylglycerol-serine O-phosphatidyltransferase (EC 2.7.8.8), no gene assigned.
- 2-Oxobutyrate + 2-Hydroxyethyl-ThPP → TPP + 2-Aceto-2-hydroxybutanoate in the cytosol. (S)-2-Aceto-2-hydroxybutanoate pyruvate-lyase (carboxylating) (EC 2.2.1.6), no gene assigned.
- TPP + D-Xylulose5-phosphate ⇌ Glyceraldehyde3-phosphate + 2-(1,2-Dihydroxyethyl)-TPP in the cytosol. D-xylulose-5-phosphate:thiamin diphosphate (EC 2.2.1.1, 2.2.1.3), no gene assigned.
- TPP + Sedoheptulose7-phosphate ⇌ ribose-5-phosphate + 2-(1,2-Dihydroxyethyl)-TPP in the cytosol. D-Sedoheptulose-7-phosphate:thiamin diphosphate (EC 2.2.1.1), no gene assigned.
- 2 H2O + TPP → 2 Phosphate + 2 H+ + Thiamin in the cytosol. thiamin diphosphatase, extracellular (EC 3.1.3.2), no gene assigned.
- H2O + Acetamide → NH3 + Acetate in the cytosol. Acetamide amidohydrolase (EC 3.5.1.4), no gene assigned.
- CoA + 2-Amino-acetoacetate → Acetyl-CoA + Glycine in the cytosol. Acetyl-CoA:glycine C-acetyltransferase (EC 2.3.1.29), no gene assigned.
- H2O + Glycodeoxycholate ⇌ Glycine + Deoxycholate in the cytosol. Glycodeoxycholate amidohydrolase (EC 3.5.1.24), no gene assigned.
- Glycine + H+ + L-Cysteine + D-Xylulose5-phosphate + O-Acetyl-L-homoserine → 3 H2O + CO2 + NH3 + Pyruvate + Acetate + GABA + 4-Methyl-5--2-phosphoethyl-thiazole in the cytosol. thiazole phosphate synthesis (xylulose 5-phosphate), yeast-specific, no gene assigned.
- H2O + Taurodeoxycholate ⇌ Taurine + Deoxycholate in the cytosol. Taurodeoxycholate amidohydrolase (EC 3.5.1.24), no gene assigned.
- D-mannose-6-phosphate ⇌ D-fructose-6-phosphate in the cytosol. D-Mannose-6-phosphate ketol-isomerase (EC 5.3.1.8), no gene assigned.
- PPi + D-fructose-6-phosphate → Phosphate + H+ + D-fructose-1,6-bisphosphate in the cytosol. Pyrophosphate:D-fructose-6-phosphate 1-phosphotransferase (EC 2.7.1.90), no gene assigned.
- D-glucose-6-phosphate ⇌ D-fructose-6-phosphate in the cytosol. D-Glucose-6-phosphate ketol-isomerase (EC 5.3.1.9), no gene assigned.
- NADP + trans-1,2-Dihydrobenzene-1,2-diol → NADPH + H+ + Catechol in the cytosol. trans-1,2-dihydrobenzene-1,2-diol:NADP+ oxidoreductase (EC 1.3.1.20), no gene assigned.
- Inositol 1-phosphate ⇌ D-glucose-6-phosphate in the cytosol. 1L-myo-Inositol-1-phosphate lyase (isomerizing) (EC 5.5.1.4), no gene assigned.
- H2O + Glycerophosphodiester → Alcohol + Glycerol-3-phosphate in the cytosol. Glycerophosphodiester glycerophosphohydrolase (EC 3.1.4.46), no gene assigned.
- H2O + Alcohol + R-S-S-R → 2 RSH + ROOH in the cytosol. thiol-containing-reductant:hydroperoxide oxidoreductase (EC 1.11.1.15), no gene assigned.
- 2 RSH + ROOH ⇌ H2O + ROH + R-S-S-R in the cytosol. thiol-containing-reductant:hydroperoxide oxidoreductase (EC 1.11.1.15), no gene assigned.
- Glycerol-3-phosphate + 0.1 Palmitoyl-CoA + 0.03 strcoa + 0.03 Myristoyl-CoA + 0.07 fa11coa + 0.17 fa12coa + 0.01 fa1coa + 0.2 fa3coa + 0.34 fa4coa + 0.05 fa6coa ⇌ CoA + 0.01 1ag3p_BS in the cytosol. G3POA_BS (EC 2.3.1.15), no gene assigned.
- Glycerol-3-phosphate + 0.1 Palmitoyl-CoA + 0.03 strcoa + 0.03 Myristoyl-CoA + 0.07 Iso-C17:0 CoA + 0.17 Anteiso-C17:0 CoA + 0.01 Iso-C14:0 CoA + 0.2 Iso-C15:0 CoA + 0.34 Anteiso-C15:0 CoA + 0.05 Iso-C16:0 CoA ⇌ CoA + 0.01 1ag3p_BS in the cytosol. glycerol-3-phosphate O-acyltransferase (EC 2.3.1.15), no gene assigned.
- Glycerol-3-phosphate + Dodecanoyl-ACP → ACP + 1-dodecanoyl-sn-glycerol 3-phosphate in the cytosol. glycerol-3-phosphate acyltransferase (C12:0) (EC 2.3.1.15), no gene assigned.
- Tetradecenoyl-ACP + 1-tetradec-7-enoyl-sn-glycerol 3-phosphate ⇌ ACP + 1,2-ditetradec-7-enoyl-sn-glycerol 3-phosphate in the cytosol. 1-tetradec-7-enoyl-sn-glycerol 3-phosphate O-acyltransferase (n-C14:1) (EC 2.3.1.51), no gene assigned.
- Octadecenoyl-ACP + 1-octadec-11-enoyl-sn-glycerol 3-phosphate ⇌ ACP + 1,2-dioctadec-11-enoyl-sn-glycerol 3-phosphate in the cytosol. 1-octadec-7-enoyl-sn-glycerol 3-phosphate O-acyltransferase (n-C18:1) (EC 2.3.1.51), no gene assigned.
- Glycerol-3-phosphate + Tetradecenoyl-ACP ⇌ ACP + 1-tetradec-7-enoyl-sn-glycerol 3-phosphate in the cytosol. glycerol-3-phosphate acyltransferase (C14:1) (EC 2.3.1.15), no gene assigned.
- Glycerol-3-phosphate + Octadecenoyl-ACP ⇌ ACP + 1-octadec-11-enoyl-sn-glycerol 3-phosphate in the cytosol. glycerol-3-phosphate acyltransferase (C18:1) (EC 2.3.1.15), no gene assigned.
- H2O + 1,2-dioctadec-11-enoyl-sn-glycerol 3-phosphate → Phosphate + H+ + 1,2-Diacyl-sn-glycerol dioctadec-11-enoyl in the cytosol. Phosphatidate phosphatase (n-C18:1) (EC 3.1.3.4), no gene assigned.
- ATP + 1,2-Diacyl-sn-glycerol dioctadec-11-enoyl → ADP + 1,2-dioctadec-11-enoyl-sn-glycerol 3-phosphate in the cytosol. diacylglycerol kinase (n-C18:1) (EC 2.7.1.107), no gene assigned.
- H2O + 1,2-ditetradec-7-enoyl-sn-glycerol 3-phosphate → Phosphate + H+ + 1,2-Diacyl-sn-glycerol ditetradec-7-enoyl in the cytosol. Phosphatidate phosphatase (n-C14:1) (EC 3.1.3.4), no gene assigned.
- ATP + 1,2-Diacyl-sn-glycerol ditetradec-7-enoyl → ADP + 1,2-ditetradec-7-enoyl-sn-glycerol 3-phosphate in the cytosol. diacylglycerol kinase (n-C14:1) (EC 2.7.1.107), no gene assigned.
- Dodecanoyl-ACP + 1-dodecanoyl-sn-glycerol 3-phosphate → ACP + 1,2-didodecanoyl-sn-glycerol 3-phosphate in the cytosol. 1-tetradecanoyl-sn-glycerol 3-phosphate O-acyltransferase (n-C12:0) (EC 2.3.1.51), no gene assigned.
- H2O + 1,2-didodecanoyl-sn-glycerol 3-phosphate → Phosphate + H+ + 1,2-Diacyl-sn-glycerol didodecanoyl in the cytosol. Phosphatidate phosphatase (n-C12:0) (EC 3.1.3.4), no gene assigned.
- ATP + 1,2-Diacyl-sn-glycerol didodecanoyl → ADP + 1,2-didodecanoyl-sn-glycerol 3-phosphate in the cytosol. diacylglycerol kinase (n-C12:0) (EC 2.7.1.107), no gene assigned.
- Glycerol-3-phosphate + Myristoyl-ACP → ACP + 1-tetradecanoyl-sn-glycerol 3-phosphate in the cytosol. glycerol-3-phosphate acyltransferase (C14:0) (EC 2.3.1.15), no gene assigned.
- Myristoyl-ACP + 1-tetradecanoyl-sn-glycerol 3-phosphate → ACP + 1,2-ditetradecanoyl-sn-glycerol 3-phosphate in the cytosol. 1-tetradecanoyl-sn-glycerol 3-phosphate O-acyltransferase (n-C14:0) (EC 2.3.1.51), no gene assigned.
- H2O + 1,2-ditetradecanoyl-sn-glycerol 3-phosphate → Phosphate + H+ + 1,2-Diacyl-sn-glycerol ditetradecanoyl in the cytosol. Phosphatidate phosphatase (n-C14:0) (EC 3.1.3.4), no gene assigned.
- ATP + 1,2-Diacyl-sn-glycerol ditetradecanoyl → ADP + 1,2-ditetradecanoyl-sn-glycerol 3-phosphate in the cytosol. diacylglycerol kinase (n-C14:0) (EC 2.7.1.107), no gene assigned.
- Myristoyl-CoA + 1-tetradecanoyl-sn-glycerol 3-phosphate → CoA + 1,2-ditetradecanoyl-sn-glycerol 3-phosphate in the cytosol. myristoyl-1-acylglycerol-3-phosphate O-acyltransferase (EC 2.3.1.51), no gene assigned.
- Glycerol-3-phosphate + Palmitoyl-ACP → ACP + 1-hexadecanoyl-sn-glycerol 3-phosphate in the cytosol. glycerol-3-phosphate acyltransferase (C16:0) (EC 2.3.1.15), no gene assigned.
- Palmitoyl-ACP + 1-hexadecanoyl-sn-glycerol 3-phosphate → ACP + 1,2-dihexadecanoyl-sn-glycerol 3-phosphate in the cytosol. 1-hexadecanoyl-sn-glycerol 3-phosphate O-acyltransferase (n-C16:0) (EC 2.3.1.51), no gene assigned.
- H2O + 1,2-dihexadecanoyl-sn-glycerol 3-phosphate → Phosphate + H+ + 1,2-Diacyl-sn-glycerol dihexadecanoyl in the cytosol. Phosphatidate phosphatase (n-C16:0) (EC 3.1.3.4), no gene assigned.
- ATP + 1,2-Diacyl-sn-glycerol dihexadecanoyl → ADP + 1,2-dihexadecanoyl-sn-glycerol 3-phosphate in the cytosol. diacylglycerol kinase (n-C16:0) (EC 2.7.1.107), no gene assigned.
- Palmitoyl-CoA + 1-hexadecanoyl-sn-glycerol 3-phosphate → CoA + 1,2-dihexadecanoyl-sn-glycerol 3-phosphate in the cytosol. palmitoyl-1-acylglycerol-3-phosphate O-acyltransferase (EC 2.3.1.51), no gene assigned.
- Glycerol-3-phosphate + Hexadecenoyl-ACP → ACP + 1-hexadec-9-enoyl-sn-glycerol 3-phosphate in the cytosol. glycerol-3-phosphate acyltransferase (C16:1) (EC 2.3.1.15), no gene assigned.
- Hexadecenoyl-ACP + 1-hexadec-9-enoyl-sn-glycerol 3-phosphate → ACP + 1,2-dihexadec-9-enoyl-sn-glycerol 3-phosphate in the cytosol. 1-hexadec-7-enoyl-sn-glycerol 3-phosphate O-acyltransferase (n-C16:1) (EC 2.3.1.51), no gene assigned.
- H2O + 1,2-dihexadec-9-enoyl-sn-glycerol 3-phosphate → Phosphate + H+ + 1,2-Diacyl-sn-glycerol dihexadec-9-enoyl in the cytosol. Phosphatidate phosphatase (n-C16:1) (EC 3.1.3.4), no gene assigned.
- ATP + 1,2-Diacyl-sn-glycerol dihexadec-9-enoyl → ADP + 1,2-dihexadec-9-enoyl-sn-glycerol 3-phosphate in the cytosol. diacylglycerol kinase (n-C16:1) (EC 2.7.1.107), no gene assigned.
- Glycerol-3-phosphate + Octadecanoyl-ACP → ACP + 1-octadecanoyl-sn-glycerol 3-phosphate in the cytosol. glycerol-3-phosphate acyltransferase (C18:0) (EC 2.3.1.15), no gene assigned.
- Octadecanoyl-ACP + 1-octadecanoyl-sn-glycerol 3-phosphate → ACP + 1,2-dioctadecanoyl-sn-glycerol 3-phosphate in the cytosol. 1-octadecanoyl-sn-glycerol 3-phosphate O-acyltransferase (n-C18:0) (EC 2.3.1.51), no gene assigned.
- H2O + 1,2-dioctadecanoyl-sn-glycerol 3-phosphate → Phosphate + H+ + 1,2-Diacyl-sn-glycerol dioctadecanoyl in the cytosol. Phosphatidate phosphatase (n-C18:0) (EC 3.1.3.4), no gene assigned.
- ATP + 1,2-Diacyl-sn-glycerol dioctadecanoyl → ADP + 1,2-dioctadecanoyl-sn-glycerol 3-phosphate in the cytosol. diacylglycerol kinase (n-C18:0) (EC 2.7.1.107), no gene assigned.